Clusters of the STRING functional association network
Organism: Aggregatibacter actinomycetemcomitans
Each line gives the genes, then the name.

AMQ95098.1, AMQ93040.1, AMQ93041.1, AMQ93042.1, AMQ93043.1, AMQ93044.1, AMQ93045.1, AMQ95099.1, AMQ93626.1, AMQ93627.1, AMQ93628.1, AMQ93629.1, AMQ93630.1, AMQ93631.1 -> Mostly uncharacterized, incl. Helix-turn-helix domain, and Molecular transducer activity
AMQ95098.1, AMQ93040.1, AMQ93041.1, AMQ93042.1, AMQ93043.1, AMQ93044.1, AMQ93045.1, AMQ95099.1 -> Mixed, incl. Molecular transducer activity, and Toxin activity
AMQ93626.1, AMQ93627.1, AMQ93628.1, AMQ93629.1, AMQ93630.1 -> Mixed, incl. Toxin VasX, N-terminal region, and Domain of unknown function DUF4123
AMQ94518.1, AMQ95159.1, AMQ94519.1, AMQ94584.1, AMQ94585.1, AMQ94586.1, AMQ95170.1 -> Mixed, incl. WD40 repeats, and Response to bacterium
AMQ95100.1, AMQ93049.1, AMQ93050.1, AMQ93051.1, AMQ93052.1, AMQ93053.1, AMQ93054.1, AMQ95101.1 -> Mixed, incl. Molecular transducer activity, and Bacterial type II and III secretion system protein
AMQ94269.1, AMQ94270.1, AMQ94271.1, AMQ94272.1, AMQ94273.1, AMQ94274.1, AMQ94275.1, AMQ94276.1, AMQ94277.1, AMQ94278.1, AMQ94279.1, AMQ94280.1, AMQ94281.1, AMQ94282.1, AMQ94283.1 -> Mostly uncharacterized, incl. AntA/AntB antirepressor, and Terminase small subunit, N-terminal DNA-binding domain, HTH motif superfamily
AMQ94273.1, AMQ94274.1, AMQ94275.1, AMQ94276.1, AMQ94277.1, AMQ94278.1, AMQ94279.1, AMQ94280.1 -> Mixed, incl. AntA/AntB antirepressor, and Terminase small subunit, N-terminal DNA-binding domain, HTH motif superfamily
trkA, rsmB, fmt, def, AMQ93731.1 -> Potassium transport, and NusB family
AMQ94147.1, AMQ94148.1, AMQ94149.1, AMQ94150.1, AMQ94151.1, AMQ94678.1, AMQ94679.1, AMQ94680.1, AMQ94681.1, AMQ94682.1, AMQ94683.1, AMQ95175.1, AMQ94867.1, AMQ94868.1, AMQ94869.1, AMQ94988.1, AMQ94989.1, AMQ94990.1 -> Mixed, incl. Protein of unknown function (DUF1439), and Domain of unknown function (DUF4123)
AMQ94147.1, AMQ94148.1, AMQ94149.1, AMQ94150.1, AMQ94151.1, AMQ94678.1, AMQ94679.1, AMQ94680.1, AMQ94681.1, AMQ94682.1, AMQ94683.1 -> Mostly uncharacterized, incl. Toxin VasX, N-terminal region, and Domain of unknown function DUF4123
AMQ94678.1, AMQ94679.1, AMQ94680.1, AMQ94681.1, AMQ94682.1, AMQ94683.1 -> Mixed, incl. Domain of unknown function (DUF4123), and DNA integration
AMQ94147.1, AMQ94148.1, AMQ94149.1, AMQ94150.1, AMQ94151.1 -> Mixed, incl. Toxin VasX, N-terminal region, and Domain of unknown function DUF4123
AMQ95175.1, AMQ94867.1, AMQ94868.1, AMQ94869.1, AMQ94988.1, AMQ94989.1, AMQ94990.1 -> Mixed, incl. Protein of unknown function (DUF1439), and Phosphotransferase enzyme family
AMQ93208.1, AMQ93209.1, AMQ93210.1, AMQ93211.1, AMQ93212.1 -> Mixed, incl. Response to bacterium
AMQ94939.1, AMQ94940.1, AMQ94941.1, AMQ94942.1, AMQ94943.1 -> Mixed, incl. Hydrolase activity, hydrolyzing O-glycosyl compounds, and Lipoprotein
AMQ93077.1, cmk, rluB, der, typA, rsmD, rlmL -> Mixed, incl. rRNA (guanine-N2-)-methyltransferase activity, and Ribosome binding
hflB, rrmJ, ggt, tpx, AMQ93323.1, gst, msrAB, AMQ93356.1, AMQ93357.1, Dps, dnaK, dnaJ, AMQ93530.1, hflK, hflC, sodC, AMQ93623.1, lon, hslO, hslR, gorA, apaH, hslV, hslU, AMQ94075.1, AMQ94112.1, groEL, groES, AMQ94198.1, clpB, clpP, clpX, AMQ94335.1, AMQ94336.1, grpE, htpG, AMQ94576.1, AMQ94587.1, trmJ, trxA, trxB, AMQ94873.1, hfq, miaA, AMQ94915.1, prlC, htpX -> Mixed, incl. Stress response, and Antioxidant activity
hflB, rrmJ, AMQ93323.1, dnaK, dnaJ, hflK, hflC, lon, hslO, hslR, apaH, hslV, hslU, AMQ94075.1, groEL, groES, clpB, clpP, clpX, grpE, htpG, AMQ94576.1, trmJ, hfq, miaA, AMQ94915.1, prlC, htpX -> Mixed, incl. Stress response, and Peptidase complex
AMQ93323.1, dnaK, dnaJ, lon, hslO, hslR, apaH, hslV, hslU, AMQ94075.1, groEL, groES, clpB, clpP, clpX, grpE, htpG, AMQ94576.1, prlC, htpX -> Mixed, incl. Stress response, and Peptidase complex
dnaK, dnaJ, lon, hslV, hslU, groEL, groES, clpB, clpP, clpX, grpE -> Protein folding chaperone, and ATPase, AAA-type, core
dnaK, dnaJ, groEL, groES, grpE -> Protein folding chaperone, and ATPase regulator activity
AMQ93323.1, apaH, AMQ94075.1, htpG, AMQ94576.1 -> Rotamase, and Histidine kinase-like ATPases
hflB, hflK, hflC, hfq, miaA, AMQ94915.1 -> Mixed, incl. Band 7 domain, and LSM domain superfamily
ggt, tpx, gst, msrAB, AMQ93356.1, AMQ93357.1, Dps, AMQ93530.1, sodC, AMQ93623.1, gorA, AMQ94112.1, AMQ94198.1, AMQ94335.1, AMQ94336.1, AMQ94587.1, trxA, trxB, AMQ94873.1 -> Mixed, incl. Antioxidant activity, and Glutathione metabolic process
ggt, gst, msrAB, AMQ93356.1, AMQ93357.1, AMQ93530.1, gorA, AMQ94112.1, AMQ94198.1, trxA, trxB, AMQ94873.1 -> Thioredoxin domain, and Glutathione metabolic process
msrAB, AMQ93356.1, AMQ93357.1, AMQ93530.1, trxA, trxB, AMQ94873.1 -> Thioredoxin domain, and Pyridine nucleotide-disulphide oxidoreductase
ggt, gst, gorA, AMQ94112.1, AMQ94198.1 -> Glutathione metabolic process
tpx, Dps, sodC, AMQ93623.1, AMQ94335.1, AMQ94336.1, AMQ94587.1 -> Reactive oxygen species metabolic process, and Heavy-metal-associated domain
dnaX, nth, dksA, uvrC, uvrB, rnhA, dnaQ, AMQ93438.1, ung, dnaN, ligA, dnaG, rpoD, lexA, recQ, mltC, AMQ93965.1, mutY, trmB, AMQ93967.1, priA, mutM, AMQ94024.1, uvrA, mutT, holA, rpoH, polA, AMQ94256.1, rep, recA, recG, topB, recR, AMQ95158.1, mfd, mutS, AMQ94552.1, dnaE, AMQ94612.1, tadA, AMQ95172.1, AMQ94718.1, nudB, AMQ94721.1, AMQ94722.1, ruvC, ruvA, ruvB, AMQ94742.1, uvrD, AMQ94849.1, xthA, greA, dinB, mutL, AMQ94997.1 -> Catalytic activity, acting on DNA, and Zinc-finger
dnaX, nth, dksA, uvrC, uvrB, rnhA, dnaQ, AMQ93438.1, ung, dnaN, ligA, dnaG, rpoD, lexA, recQ, priA, mutM, AMQ94024.1, uvrA, mutT, holA, rpoH, polA, AMQ94256.1, rep, recA, recG, topB, recR, AMQ95158.1, mfd, mutS, AMQ94552.1, dnaE, AMQ94612.1, tadA, AMQ95172.1, AMQ94718.1, nudB, AMQ94721.1, AMQ94722.1, ruvC, ruvA, ruvB, AMQ94742.1, uvrD, AMQ94849.1, xthA, greA, dinB, mutL, AMQ94997.1 -> Catalytic activity, acting on DNA, and Zinc-finger
dnaX, nth, dksA, uvrC, uvrB, rnhA, dnaQ, AMQ93438.1, ung, dnaN, ligA, dnaG, rpoD, lexA, recQ, priA, mutM, AMQ94024.1, uvrA, mutT, holA, rpoH, polA, AMQ94256.1, rep, recA, recG, topB, recR, AMQ95158.1, mfd, mutS, AMQ94552.1, dnaE, AMQ94612.1, tadA, AMQ94742.1, uvrD, AMQ94849.1, xthA, greA, dinB, mutL, AMQ94997.1 -> Catalytic activity, acting on DNA, and Zinc-finger
nth, uvrC, uvrB, ung, ligA, lexA, recQ, mutM, uvrA, mutT, polA, recA, recG, topB, mfd, mutS, tadA, uvrD, AMQ94849.1, xthA, dinB, mutL -> DNA repair
uvrC, uvrB, recQ, uvrA, polA, recA, recG, topB, mfd, mutS, uvrD, mutL -> Nucleotide excision repair, and DNA damage sensor activity
recQ, polA, recA, topB, mutS, mutL -> DNA damage sensor activity, and HRDC domain
nth, ung, mutM, mutT, tadA, xthA -> Base-excision repair, and NUDIX domain
dnaX, dksA, rnhA, dnaQ, AMQ93438.1, dnaN, dnaG, rpoD, priA, AMQ94024.1, holA, rpoH, AMQ94552.1, dnaE, AMQ94612.1, AMQ94742.1, greA, AMQ94997.1 -> DNA replication, and Sigma-70, region 4
dnaX, rnhA, dnaQ, AMQ93438.1, dnaN, priA, AMQ94024.1, holA, AMQ94552.1, dnaE, AMQ94612.1, AMQ94742.1, AMQ94997.1 -> DNA replication
dnaX, dnaN, holA, AMQ94552.1, dnaE -> DNA polymerase complex
dksA, dnaG, rpoD, rpoH, greA -> Sigma-70, region 4, and RNA polymerase binding
nudB, AMQ94721.1, ruvC, ruvA, ruvB -> Four-way junction helicase activity, and Holliday junction resolvase complex
